Organism: Ceratophyllum demersum
Source: MapMan bin assignment (PLAZA 5.0)

Sucrose (46):
CDE01G0072, CDE01G0088, CDE02G0433, CDE02G0713, CDE02G1516, CDE02G2047, CDE02G2070, CDE02G2402, CDE02G3944, CDE04G0366, CDE04G1156, CDE04G1424, CDE04G1561, CDE04G2376, CDE04G2693, CDE04G3563, CDE05G1619, CDE05G1812, CDE05G2200, CDE05G2346, CDE05G3453, CDE06G0062, CDE06G0964, CDE06G1030, CDE06G1160,
CDE07G0162, CDE07G0278, CDE07G1386, CDE08G0056, CDE08G0065, CDE08G0471, CDE08G0609, CDE08G0679, CDE08G0749, CDE08G1517, CDE09G0093, CDE10G1143, CDE11G0237, CDE11G0674, CDE11G0938, CDE12G0082, CDE12G0129, CDE12G0202, CDE12G0206, CDE12G0377, CDE12G0556

Gluconeogenesis (7):
CDE02G0811, CDE02G1150, CDE02G3944, CDE05G0674, CDE07G2027, CDE08G0471, CDE08G0632

Fermentation (12):
CDE06G2257, CDE08G0685, CDE12G0646, CDE06G0207, CDE04G2180, CDE04G0612, CDE02G0636, CDE05G3066, CDE06G0433, CDE08G0454, CDE05G0565, CDE10G0147

Plastidial glycolysis (15):
CDE09G1266, CDE04G2927, CDE03G0395, CDE04G0362, CDE06G0262, CDE02G3788, CDE02G2048, CDE06G0590, CDE04G0170, CDE11G0562, CDE11G0230, CDE05G3181, CDE02G3649, CDE05G1618, CDE07G1718

Nucleotide sugar biosynthesis (65):
CDE11G0078, CDE11G1052, CDE06G0639, CDE04G2812, CDE05G3605, CDE04G0915, CDE06G0343, CDE05G2114, CDE05G3637, CDE02G1432, CDE05G2419, CDE03G0316, CDE02G0338, CDE06G2457, CDE02G3936, CDE05G1727, CDE08G0281, CDE11G1211, CDE06G0740, CDE02G0670, CDE07G0727, CDE12G0052, CDE12G0178, CDE02G2781, CDE09G0925,
CDE01G0520, CDE06G0344, CDE09G0520, CDE09G0815, CDE02G3347, CDE11G1252, CDE01G0629, CDE02G0572, CDE01G0607, CDE02G1096, CDE12G0287, CDE07G0337, CDE02G1025, CDE02G1729, CDE07G1337, CDE07G0325, CDE02G0693, CDE06G1518, CDE02G3659, CDE02G2791, CDE08G0647, CDE02G3906, CDE02G4118, CDE11G0644, CDE01G0678,
CDE09G0443, CDE04G0026, CDE07G1244, CDE07G0556, CDE09G1411, CDE05G3324, CDE06G0518, CDE04G1118, CDE02G4380, CDE06G0854, CDE04G2821, CDE11G0028, CDE07G2079, CDE09G1161, CDE04G2718

Starch (74):
CDE07G0223, CDE11G0210, CDE04G1797, CDE10G0373, CDE02G1504, CDE02G1349, CDE02G4400, CDE04G0849, CDE07G0280, CDE11G1030, CDE04G3375, CDE11G1197, CDE10G0945, CDE06G0246, CDE06G2395, CDE12G0776, CDE06G1604, CDE05G0345, CDE09G0475, CDE05G3649, CDE07G1244, CDE07G0946, CDE09G1189, CDE09G0108, CDE05G3355,
CDE07G1358, CDE03G0193, CDE10G0125, CDE04G0949, CDE06G1942, CDE07G2046, CDE06G2393, CDE08G1248, CDE06G0151, CDE04G3560, CDE06G2643, CDE02G0218, CDE06G0295, CDE02G2145, CDE10G1263, CDE04G0430, CDE07G1609, CDE12G0585, CDE07G0740, CDE04G2299, CDE06G1662, CDE02G1450, CDE09G0932, CDE11G1065, CDE11G1176,
CDE08G0070, CDE07G0399, CDE08G1463, CDE02G2485, CDE08G1108, CDE06G2106, CDE12G0716, CDE06G0699, CDE02G0641, CDE06G1042, CDE04G0092, CDE11G0917, CDE04G2814, CDE02G4731, CDE05G2051, CDE06G0455, CDE05G1568, CDE06G2429, CDE04G0866, CDE02G4641, CDE02G3461, CDE10G1319, CDE02G0888, CDE10G1198

Trehalose (14):
CDE12G0339, CDE02G2555, CDE04G3265, CDE02G3875, CDE10G0184, CDE10G1196, CDE04G2381, CDE08G1270, CDE10G1199, CDE07G1940, CDE06G2109, CDE10G0157, CDE03G0431, CDE04G0544

Oligosaccharide (7):
CDE02G0012, CDE02G2580, CDE02G4733, CDE04G1544, CDE06G2306, CDE08G1299, CDE10G1316

Sorbitol (2):
CDE09G1131 CDE12G0843

Mannose (6):
CDE09G0363 CDE02G0081 CDE09G1131 CDE08G1164 CDE11G1170 CDE02G0451

Galactose (1):
CDE01G0090

Ribose (1):
CDE02G3780

Oxidative pentose phosphate pathway (26):
CDE11G0699, CDE07G0005, CDE10G0370, CDE04G1577, CDE02G1730, CDE05G2158, CDE11G0940, CDE04G0264, CDE07G0261, CDE12G0005, CDE04G0631, CDE04G1567, CDE04G2284, CDE07G1771, CDE04G2074, CDE04G1461, CDE07G1416, CDE01G0081, CDE08G0651, CDE06G1915, CDE05G3080, CDE02G3694, CDE05G1405, CDE08G0736, CDE02G0462,
CDE02G2761

MapMan bin: Carbohydrate metabolism
Identifier: 3
Child terms with annotated genes: Carbohydrate metabolism > sucrose metabolism (46); Carbohydrate metabolism > gluconeogenesis (7); Carbohydrate metabolism > fermentation (12); Carbohydrate metabolism > plastidial glycolysis (15); Carbohydrate metabolism > nucleotide sugar biosynthesis (65); Carbohydrate metabolism > starch metabolism (74); Carbohydrate metabolism > trehalose metabolism (14); Carbohydrate metabolism > oligosaccharide metabolism (7); Carbohydrate metabolism > sorbitol metabolism (2); Carbohydrate metabolism > mannose metabolism (6); Carbohydrate metabolism > galactose metabolism (1); Carbohydrate metabolism > ribose metabolism (1); Carbohydrate metabolism > oxidative pentose phosphate pathway (26)
